MapMan bin: RNA processing > ribonuclease activities > RNA-dependent RNase P complex
Species: Asparagus officinalis
Database: MapMan bin assignment (PLAZA 5.0)
Identifier: 16.6.3
Parent bin: RNA processing > ribonuclease activities
Child terms with annotated genes: RNA processing > ribonuclease activities > RNA-dependent RNase P complex > component POP1 (1); RNA processing > ribonuclease activities > RNA-dependent RNase P complex > component RPP30/POP2 (1); RNA processing > ribonuclease activities > RNA-dependent RNase P complex > component RPP38/POP3 (1); RNA processing > ribonuclease activities > RNA-dependent RNase P complex > component RPP29/POP4 (1); RNA processing > ribonuclease activities > RNA-dependent RNase P complex > component RPP14/POP5 (1); RNA processing > ribonuclease activities > RNA-dependent RNase P complex > component RPP25/POP6 or RPP20/POP7 (4); RNA processing > ribonuclease activities > RNA-dependent RNase P complex > component RPP21 (1)

RNA processing > ribonuclease activities > RNA-dependent RNase P complex > component POP1 (1):
- evm.TU.AsparagusV1_08.3204.V1.1

RNA processing > ribonuclease activities > RNA-dependent RNase P complex > component RPP30/POP2 (1):
evm.TU.AsparagusV1_02.212.V1.1

RNA processing > ribonuclease activities > RNA-dependent RNase P complex > component RPP38/POP3 (1):
evm.TU.AsparagusV1_05.230.V1.1

RNA processing > ribonuclease activities > RNA-dependent RNase P complex > component RPP29/POP4 (1):
evm.TU.AsparagusV1_08.3419.V1.1

RNA processing > ribonuclease activities > RNA-dependent RNase P complex > component RPP14/POP5 (1):
- evm.TU.AsparagusV1_03.2241.V1.1

RNA processing > ribonuclease activities > RNA-dependent RNase P complex > component RPP25/POP6 or RPP20/POP7 (4):
evm.TU.AsparagusV1_03.1029.V1.1, evm.TU.AsparagusV1_07.2453.V1.1, evm.TU.AsparagusV1_07.3860.V1.1, evm.TU.AsparagusV1_04.3360.V1.1

RNA processing > ribonuclease activities > RNA-dependent RNase P complex > component RPP21 (1):
- evm.TU.AsparagusV1_07.2118.V1.1
